A KEGG organism pathway
Organism: Panicum virgatum (switchgrass) (Eukaryotes > Plants > Monocots > Grass family)
Derived from the reference map by orthology, which does not show that the pathway is active here.

Reaction sequence 1
Step 1: Geranylgeranyl diphosphate <=> ent-Copalyl diphosphate (R02068, EC 5.5.1.13). Catalysed by ent-copalyl diphosphate synthase: 120689545, 120651058.
Step 2: ent-Copalyl diphosphate => ent-Kaurene. ent-Copalyl diphosphate <=> ent-Kaurene + Diphosphate (R05092, EC 4.2.3.19). Catalysed by ent-kaurene synthase: 120699635, 120701539, 120641744, 120658831, 120666048, 120666049, 120666116, 120666349, 120666350, 120682376, 120667842.
Step 3: ent-Kaurene => Kaur-16-en-18-ol. ent-Kaurene + [Reduced NADPH---hemoprotein reductase] + Oxygen <=> Kaur-16-en-18-ol + [Oxidized NADPH---hemoprotein reductase] + H2O (R06291, EC 1.14.14.86). Catalysed by ent-kaurene oxidase: 120670617, 120670803.
Step 4: Kaur-16-en-18-ol => Kaur-16-en-18-al. Kaur-16-en-18-ol + [Reduced NADPH---hemoprotein reductase] + Oxygen <=> Kaur-16-en-18-al + [Oxidized NADPH---hemoprotein reductase] + 2 H2O (R06292, EC 1.14.14.86). Catalysed by ent-kaurene oxidase: 120670617, 120670803.
Step 5: Kaur-16-en-18-al => Kaur-16-en-18-oic acid. Kaur-16-en-18-al + [Reduced NADPH---hemoprotein reductase] + Oxygen <=> Kaur-16-en-18-oic acid + [Oxidized NADPH---hemoprotein reductase] + H2O (R06293, EC 1.14.14.86). Catalysed by ent-kaurene oxidase: 120670617, 120670803.
Step 6: Kaur-16-en-18-oic acid => ent-7alpha-Hydroxykaur-16-en-19-oic acid. Kaur-16-en-18-oic acid + [Reduced NADPH---hemoprotein reductase] + Oxygen <=> ent-7alpha-Hydroxykaur-16-en-19-oic acid + [Oxidized NADPH---hemoprotein reductase] + H2O (R06294, EC 1.14.14.107). Catalysed by ent-kaurenoic acid monooxygenase: 120689309, 120691937, 120678416, 120711185, 120652866.
Step 7: ent-7alpha-Hydroxykaur-16-en-19-oic acid => Gibberellin A12 aldehyde. ent-7alpha-Hydroxykaur-16-en-19-oic acid + [Reduced NADPH---hemoprotein reductase] + Oxygen <=> Gibberellin A12 aldehyde + [Oxidized NADPH---hemoprotein reductase] + 2 H2O (R06295, EC 1.14.14.107). Catalysed by ent-kaurenoic acid monooxygenase: 120689309, 120691937, 120678416, 120711185, 120652866.
Step 8: Gibberellin A12 aldehyde => Gibberellin A12. Gibberellin A12 aldehyde + [Reduced NADPH---hemoprotein reductase] + Oxygen <=> Gibberellin A12 + [Oxidized NADPH---hemoprotein reductase] + H2O (R06297, EC 1.14.14.107). Catalysed by ent-kaurenoic acid monooxygenase: 120689309, 120691937, 120678416, 120711185, 120652866.

Reaction sequence 2
Step 1: Gibberellin A12 => Gibberellin A15 open lactone. Gibberellin A12 + 2-Oxoglutarate + Oxygen <=> Gibberellin A15 open lactone + Succinate + CO2 (R06322, EC 1.14.11.12). Catalysed by gibberellin-44 dioxygenase: 120671814, 120687411, 120658689, 120649038, 120708895, 120694986, 120665425, 120698645.
Step 2: Gibberellin A15 open lactone => Gibberellin A24. Gibberellin A15 open lactone + 2-Oxoglutarate + Oxygen <=> Gibberellin A24 + Succinate + CO2 + H2O (R06323, EC 1.14.11.12). Catalysed by gibberellin-44 dioxygenase: 120671814, 120687411, 120658689, 120649038, 120708895, 120694986, 120665425, 120698645.
Step 3: Gibberellin A24 => Gibberellin A9. Gibberellin A24 <=> Gibberellin A9 + CO2 (R06326, EC 1.14.11.12). Catalysed by gibberellin-44 dioxygenase: 120671814, 120687411, 120658689, 120649038, 120708895, 120694986, 120665425, 120698645.
Step 4: Gibberellin A9 => Gibberellin A4. Gibberellin A9 + 2-Oxoglutarate + Oxygen <=> Gibberellin A4 + Succinate + CO2 (R06336, EC 1.14.11.15). Catalysed by gibberellin 3beta-dioxygenase: 120705817, 120676679, 120667356.
Step 5: New starting compound: Gibberellin A53 => Gibberellin A44 diacid. Gibberellin A53 + 2-Oxoglutarate + Oxygen <=> Gibberellin A44 diacid + Succinate + CO2 (R05097, EC 1.14.11.12). Catalysed by gibberellin-44 dioxygenase: 120671814, 120687411, 120658689, 120649038, 120708895, 120694986, 120665425, 120698645.
Step 6: Gibberellin A44 diacid => Gibberellin A19. Gibberellin A44 diacid + 2-Oxoglutarate + Oxygen <=> Gibberellin A19 + Succinate + CO2 + H2O (R03806, EC 1.14.11.12). Catalysed by gibberellin-44 dioxygenase: 120671814, 120687411, 120658689, 120649038, 120708895, 120694986, 120665425, 120698645.
Step 7: Gibberellin A19 => Gibberellin A20. Gibberellin A19 + 2 2-Oxoglutarate + 2 Oxygen <=> Gibberellin A20 + 3 CO2 + 2 Succinate + H2O (R03807, EC 1.14.11.12). Catalysed by gibberellin-44 dioxygenase: 120671814, 120687411, 120658689, 120649038, 120708895, 120694986, 120665425, 120698645.
Step 8: Gibberellin A20 => Gibberellin A1. Gibberellin A20 + 2-Oxoglutarate + Oxygen <=> Gibberellin A1 + Succinate + CO2 (R03009, EC 1.14.11.15). Catalysed by gibberellin 3beta-dioxygenase: 120705817, 120676679, 120667356.

Further reactions
  Geranylgeranyl diphosphate <=> 9alpha-Copalyl diphosphate (R06312, EC 5.5.1.14). Catalysed by syn-copalyl-diphosphate synthase: 120660278, 120660280, 120674817.
  Stemod-13(17)-ene => syn-Stemoden-19-oate. Stemod-13(17)-ene + 3 Oxygen + 3 [Reduced NADPH---hemoprotein reductase] <=> syn-Stemoden-19-oate + 3 [Oxidized NADPH---hemoprotein reductase] + 4 H2O (R09921, EC 1.14.14.111). Catalysed by 9beta-pimara-7,15-diene oxidase: 120660277, 120674828, 120690916, 120651251.
  9beta-Pimara-7,15-diene => 9beta-Pimara-7,15-dien-19-oate. 9beta-Pimara-7,15-diene + 3 Oxygen + 3 [Reduced NADPH---hemoprotein reductase] <=> 9beta-Pimara-7,15-dien-19-oate + 3 [Oxidized NADPH---hemoprotein reductase] + 4 H2O (R09865, EC 1.14.14.111). Catalysed by 9beta-pimara-7,15-diene oxidase: 120660277, 120674828, 120690916, 120651251.
  (E,E)-Geranyllinalool <=> (E,E)-4,8,12-Trimethyltrideca-1,3,7,11-tetraene. (E,E)-Geranyllinalool + [Reduced NADPH---hemoprotein reductase] + Oxygen <=> (E,E)-4,8,12-Trimethyltrideca-1,3,7,11-tetraene + But-3-en-2-one + [Oxidized NADPH---hemoprotein reductase] + 2 H2O (R10562, EC 1.14.14.58). Catalysed by trimethyltridecatetraene synthase: 120659381.
  ent-7alpha-Hydroxykaur-16-en-19-oic acid => 6beta,7beta-Dihydroxykaurenoic acid. ent-7alpha-Hydroxykaur-16-en-19-oic acid + [Reduced NADPH---hemoprotein reductase] + Oxygen <=> 6beta,7beta-Dihydroxykaurenoic acid + [Oxidized NADPH---hemoprotein reductase] + H2O (R06296, EC 1.14.14.107). Catalysed by ent-kaurenoic acid monooxygenase: 120689309, 120691937, 120678416, 120711185, 120652866.
  Gibberellin A4 => Gibberellin A34. Gibberellin A4 + 2-Oxoglutarate + Oxygen <=> Gibberellin A34 + Succinate + CO2 (R06338, EC 1.14.11.13). Catalysed by gibberellin 2beta-dioxygenase: 120659058, 120674646, 120675217, 120705625, 120675998, 120677012, 120663969, 120708094, 120664656, 120664931, 120695814, 120709764, 120697506, 120667273, 120697853, 120698128, 120699174.
  Gibberellin A34 <=> Gibberellin A34-catabolite (R06342, EC 1.14.11.13). Catalysed by gibberellin 2beta-dioxygenase: 120659058, 120674646, 120675217, 120705625, 120675998, 120677012, 120663969, 120708094, 120664656, 120664931, 120695814, 120709764, 120697506, 120667273, 120697853, 120698128, 120699174.
  Gibberellin A1 => Gibberellin A8. Gibberellin A1 + 2-Oxoglutarate + Oxygen <=> Gibberellin A8 + Succinate + CO2 (R03008, EC 1.14.11.13). Catalysed by gibberellin 2beta-dioxygenase: 120659058, 120674646, 120675217, 120705625, 120675998, 120677012, 120663969, 120708094, 120664656, 120664931, 120695814, 120709764, 120697506, 120667273, 120697853, 120698128, 120699174.
  Gibberellin A8 <=> Gibberellin A8-catabolite (R06345, EC 1.14.11.13). Catalysed by gibberellin 2beta-dioxygenase: 120659058, 120674646, 120675217, 120705625, 120675998, 120677012, 120663969, 120708094, 120664656, 120664931, 120695814, 120709764, 120697506, 120667273, 120697853, 120698128, 120699174.
  Gibberellin A12 <=> Gibberellin A53 (R06329). Catalysed by gibberellin 13-oxidase: 120690616, 120694865, 120652474.
  Gibberellin A20 => Gibberellin A29. Gibberellin A20 + 2-Oxoglutarate + Oxygen <=> Gibberellin A29 + Succinate + CO2 (R03809, EC 1.14.11.13). Catalysed by gibberellin 2beta-dioxygenase: 120659058, 120674646, 120675217, 120705625, 120675998, 120677012, 120663969, 120708094, 120664656, 120664931, 120695814, 120709764, 120697506, 120667273, 120697853, 120698128, 120699174.
  Gibberellin A29 <=> Gibberellin A29-catabolite (R06344, EC 1.14.11.13). Catalysed by gibberellin 2beta-dioxygenase: 120659058, 120674646, 120675217, 120705625, 120675998, 120677012, 120663969, 120708094, 120664656, 120664931, 120695814, 120709764, 120697506, 120667273, 120697853, 120698128, 120699174.
  Gibberellin A9 => Gibberellin A51. Gibberellin A9 + 2-Oxoglutarate + Oxygen <=> Gibberellin A51 + Succinate + CO2 (R06337, EC 1.14.11.13). Catalysed by gibberellin 2beta-dioxygenase: 120659058, 120674646, 120675217, 120705625, 120675998, 120677012, 120663969, 120708094, 120664656, 120664931, 120695814, 120709764, 120697506, 120667273, 120697853, 120698128, 120699174.
  Gibberellin A51 <=> Gibberellin A51-catabolite (R06343, EC 1.14.11.13). Catalysed by gibberellin 2beta-dioxygenase: 120659058, 120674646, 120675217, 120705625, 120675998, 120677012, 120663969, 120708094, 120664656, 120664931, 120695814, 120709764, 120697506, 120667273, 120697853, 120698128, 120699174.

This pathway is Diterpenoid biosynthesis - Panicum virgatum (switchgrass).
KEGG pathway pvir00904
Class: Metabolism > Metabolism of terpenoids and polyketides

Modules complete in this genome
  Gibberellin A12 biosynthesis, plants, GAPP => GA12 (M00927)
  Gibberellin A4/A1 biosynthesis, plants, GA12/GA53 => GA4/GA1 (M00928)
